Chorismate biosynthesis in Streptomyces caatingaensis

Class: Metabolic intermediate biosynthesis. Proteins placed by automatic annotation (unreviewed entries).

Sub-pathway: chorismate from D-erythrose 4-phosphate and phosphoenolpyruvate
Step 1 of 7: 3-deoxy-7-phosphoheptulonate synthase (EC 2.5.1.54). Genes: AC230_26670 (A0A0K9XB92), AC230_16425 (A0A0K9XF49), AC230_08710 (A0A0K9XHJ6), AC230_02685 (A0A0K9XM84)
  D-erythrose 4-phosphate + phosphoenolpyruvate + H2O = 7-phospho-2-dehydro-3-deoxy-D-arabino-heptonate + phosphate [RHEA:14717]
Step 2 of 7: 3-dehydroquinate synthase (EC 4.2.3.4). Genes: aroB (AC230_24215, A0A0K9X9H4)
  7-phospho-2-dehydro-3-deoxy-D-arabino-heptonate = 3-dehydroquinate + phosphate [RHEA:21968]
Step 3 of 7: 3-dehydroquinate dehydratase (EC 4.2.1.10). Genes: aroQ (AC230_24220, A0A0K9XB45)
  3-dehydroquinate = 3-dehydroshikimate + H2O [RHEA:21096]
Step 5 of 7: shikimate kinase (EC 2.7.1.71). Genes: aroK (AC230_24210, A0A0K9XB28)
  shikimate + ATP = 3-phosphoshikimate + ADP + H(+) [RHEA:13121]
Step 6 of 7: 3-phosphoshikimate 1-carboxyvinyltransferase (EC 2.5.1.19). Genes: aroA (AC230_16220, A0A0K9XFJ7)
  3-phosphoshikimate + phosphoenolpyruvate = 5-O-(1-carboxyvinyl)-3-phosphoshikimate + phosphate [RHEA:21256]
Step 7 of 7: chorismate synthase (EC 4.2.3.5). Genes: aroC (AC230_24205, A0A0K9X9S6)
  5-O-(1-carboxyvinyl)-3-phosphoshikimate = chorismate + phosphate [RHEA:21020]
